Sec pathway in Aliiglaciecola LCG003

Genome GCF_030316135.1 (Gammaproteobacteria); 8 of 9 orthologous groups present.

- SecA, Preprotein translocase subunit SecA (COG0653): QR722_RS15450 (WP_286283828.1, 906 aa)
- SecB, Preprotein translocase subunit SecB (COG1952): QR722_RS03055 (WP_286285281.1, 167 aa)
- SecE, Preprotein translocase subunit SecE (COG0690): QR722_RS02055 (WP_286285096.1, 125 aa)
- SecG, Protein translocase subunit SecG (COG1314): QR722_RS10555 (WP_286282802.1, 116 aa)
- SecY, Preprotein translocase subunit SecY (COG0201): QR722_RS03750 (WP_286285409.1, 439 aa)
- Srp, Signal recognition particle GTPase Srp/Ffh (COG0541): QR722_RS06250 (WP_286286287.1, 458 aa)
- FtsY, Signal recognition particle GTPase FtsY (COG0552): QR722_RS17685 (WP_286284294.1, 446 aa)
- YidC, Membrane protein insertase Oxa1/YidC/SpoIIIJ (COG0706): QR722_RS19340 (WP_286284677.1, 557 aa)
Not found in this genome: Oxa1 (COG1422)
